Organism: Tripterygium wilfordii
Source: MapMan bin assignment (PLAZA 5.0)

Genes assigned to this bin (2):
- TWI74G1664
- TWI77G0383

MapMan bin: RNA processing > RNA surveillance > exosome complex > EXO9 core complex > component RRP43
Identifier: 16.4.1.1.4
Parent bin: RNA processing > RNA surveillance > exosome complex > EXO9 core complex
